Organism: Cenchrus purpureus
Source: MapMan bin assignment (PLAZA 5.0)

Genes assigned to this bin (21):
GWHGAORA003040, GWHGAORA003558, GWHGAORA011046, GWHGAORA020823, GWHGAORA023752, GWHGAORA023835, GWHGAORA028824, GWHGAORA030754, GWHGAORA031901, GWHGAORA037998, GWHGAORA038037, GWHGAORA038529, GWHGAORA042598, GWHGAORA042630, GWHGAORA044562, GWHGAORA045616, GWHGAORA045672, GWHGAORA057726, GWHGAORA059266, GWHGAORA063753, GWHGAORA064107

MapMan bin: Solute transport > carrier-mediated transport > DMT superfamily > solute transporter (NIPA)
Identifier: 24.2.1.4
Parent bin: Solute transport > carrier-mediated transport > DMT superfamily
